Organism: Oryza brachyantha
Source: MapMan bin assignment (PLAZA 5.0)

Genes assigned to this bin (1):
- LOC102717265 (multifunctional methyltransferase subunit TRM112 homolog B-like)

MapMan bin: RNA processing > RNA modification > tRNA methylation > TRM9-TRM112 tRNA uridine-methyltransferase complex > component TRM112
Identifier: 16.5.7.4.2
Parent bin: RNA processing > RNA modification > tRNA methylation > TRM9-TRM112 tRNA uridine-methyltransferase complex
